Organism: Durio zibethinus
Source: MapMan bin assignment (PLAZA 5.0)

Genes assigned to this bin (3):
- Duzib052G0243
- Duzib132G0765
- Duzib248G1602

MapMan bin: Cellular respiration > tricarboxylic acid cycle > succinyl-CoA ligase heterodimer > subunit alpha
Identifier: 2.3.5.1
Parent bin: Cellular respiration > tricarboxylic acid cycle > succinyl-CoA ligase heterodimer
